A KEGG organism pathway
Organism: Corynebacterium amycolatum (Prokaryotes > Bacteria > Actinomycetota > Corynebacterium)
Genes are placed on KEGG's reference pathway by orthology. The organism may not use every step.

## Reactions
- L-Glutamate => L-Glutamyl 5-phosphate. ATP + L-Glutamate <=> ADP + L-Glutamyl 5-phosphate (R00239, EC 2.7.2.11). Catalysed by glutamate 5-kinase: I6I65_00005.
- L-Glutamyl 5-phosphate => L-Glutamate 5-semialdehyde. L-Glutamate 5-semialdehyde + Orthophosphate + NADP+ <=> L-Glutamyl 5-phosphate + NADPH + H+ (R03313, EC 1.2.1.41). Catalysed by glutamate-5-semialdehyde dehydrogenase: I6I65_00020.

The pathway described above: Carbapenem biosynthesis - Corynebacterium amycolatum
KEGG pathway camc00332
Class: Metabolism > Biosynthesis of other secondary metabolites
